RNA processing > pre-mRNA splicing > spliceosome-associated non-snRNP factor activities > splicing factor (SLU7)
Lonicera japonica, MapMan bin assignment (PLAZA 5.0)

Identifier: 16.2.6.9
Parent bin: RNA processing > pre-mRNA splicing > spliceosome-associated non-snRNP factor activities

Genes assigned to this bin (5):
Lj2C624T4, Lju99C1T6, Lj5C794T2, Lju99C4T1, Lj2C1151G12
